# PON2
Organism: Homo sapiens

Predicted complexes listed under this subunit:
- PON2, LRP11 [hu.MAP3]
- HYAL2, PON2 [hu.MAP3]
- PON2, ART5, ST3GAL6 [hu.MAP2]